Organism: Fusobacterium periodonticum 1_1_41FAA
Category: Metabolite Pathway / Metabolic
Propagated by homology from SMP0002109

Summary:
In E.coli, trehalose can be only synthesized with high osmolarity, and if the osmolarity is low, then the source of trehalose can be only obtained from external via transportation with trehalose PTS permease. However, sugar can be degraded with both low or high osmolarity in E.coli. Glucokinase can phosphorylate free gluocose into glucose-6-phosphate and both glucose-6-phosphate moieties enter glycolysis.

Proteins:
Phosphocarrier protein HPr; Glucose-specific phosphotransferase enzyme IIA component

Genes in the diagram:
HMPREF0400_02053

Compounds and other labels in the diagram:
Adenosine diphosphate; Adenosine triphosphate; Glucose 6-phosphate; Hydrogen Ion; Phosphate; Water; α,α-trehalose; α,α-Trehalose 6-phosphate; β-D-Glucopyranuronic acid; β-D-Glucose 6-phosphate

Reactions among these elements:
1. β-D-Glucose 6-phosphate => Glucose 6-phosphate

Pathway: Trehalose Degradation I (Low Osmolarity) (SMP0347475, PW353237)